(R)-pantothenate biosynthesis in Pseudidiomarina tainanensis

Class: Cofactor biosynthesis. Proteins placed by automatic annotation (unreviewed entries).

Sub-pathway: (R)-pantoate from 3-methyl-2-oxobutanoate
Step 1 of 2: 3-methyl-2-oxobutanoate hydroxymethyltransferase (EC 2.1.2.11). Genes: panB (SAMN04488070_2250, A0A1I6HYD4), panB (DET45_106110, A0A317Q8I0)
  (6R)-5,10-methylene-5,6,7,8-tetrahydrofolate + 3-methyl-2-oxobutanoate + H2O = 2-dehydropantoate + (6S)-5,6,7,8-tetrahydrofolate [RHEA:11824]
Step 2 of 2: 2-dehydropantoate 2-reductase (EC 1.1.1.169). Genes: SAMN04488070_0841 (A0A1I6GK31), DET45_10177 (A0A317QCU9)
  (R)-pantoate + NADP(+) = 2-dehydropantoate + NADPH + H(+) [RHEA:16233]

Sub-pathway: (R)-pantothenate from (R)-pantoate and beta-alanine
Step 1 of 1: pantoate--beta-alanine ligase (AMP-forming) (EC 6.3.2.1). Genes: panC (SAMN04488070_2251, A0A1I6HYC4), panC (DET45_106111, A0A317Q9E1)
  (R)-pantoate + beta-alanine + ATP = (R)-pantothenate + AMP + diphosphate + H(+) [RHEA:10912]
